IMP biosynthesis via salvage pathway in Cellulomonas xylanilytica

Class: Purine metabolism. Proteins placed by automatic annotation (unreviewed entries).

Sub-pathway: IMP from hypoxanthine
Step 1 of 1: hypoxanthine phosphoribosyltransferase (EC 2.4.2.8). Genes: CXY01_30440 (A0A510V6M0)
  IMP + diphosphate = hypoxanthine + 5-phospho-alpha-D-ribose 1-diphosphate [RHEA:17973]
  GMP + diphosphate = guanine + 5-phospho-alpha-D-ribose 1-diphosphate [RHEA:25424]
